N(7)-methylguanine-tRNA biosynthesis in Allobosea psychrotolerans

Class: tRNA modification. Proteins placed by automatic annotation (unreviewed entries).

Member: tRNA (guanine(46)-N(7))-methyltransferase (EC 2.1.1.33). Genes: trmB (CYD53_109208, A0A2S4M6Y3)
  guanosine(46) in tRNA + S-adenosyl-L-methionine = N(7)-methylguanosine(46) in tRNA + S-adenosyl-L-homocysteine [RHEA:42708]
